Menaquinone biosynthesis in Pseudoduganella albidiflava DSM 17472

Genome GCF_004322755.1 (Betaproteobacteria); 5 of 12 orthologous groups present.

- MenH, 2-succinyl-6-hydroxy-2,4-cyclohexadiene-1-carboxylate synthase (COG0596; EC 4.2.99.20): EYF70_RS05070 (WP_131144436.1, 291 aa), EYF70_RS05920 (WP_131144578.1, 314 aa), EYF70_RS07950 (WP_131144918.1, 274 aa), EYF70_RS09760 (WP_131145225.1, 297 aa), EYF70_RS11085 (WP_131145451.1, 271 aa), EYF70_RS13050 (WP_131145789.1, 349 aa), EYF70_RS13990 (WP_131145956.1, 276 aa), EYF70_RS14970 (WP_131146127.1, 445 aa), EYF70_RS15290 (WP_307722150.1, 273 aa), EYF70_RS16020 (WP_131146306.1, 416 aa), EYF70_RS16120 (WP_131146322.1, 315 aa), EYF70_RS16910 (WP_131146446.1, 337 aa), EYF70_RS16945 (WP_131146451.1, 286 aa), EYF70_RS17195 (WP_131146497.1, 259 aa), EYF70_RS18605 (WP_131146741.1, 300 aa), EYF70_RS18855 (WP_229420454.1, 270 aa), EYF70_RS20625 (WP_131147088.1, 285 aa), EYF70_RS21985 (WP_131147309.1, 261 aa), EYF70_RS22150 (WP_131149270.1, 276 aa), EYF70_RS22195 (WP_131147337.1, 316 aa), EYF70_RS23160 (WP_131147497.1, 252 aa), EYF70_RS24495 (WP_229420539.1, 477 aa), EYF70_RS25310 (WP_131147857.1, 329 aa), EYF70_RS25580 (WP_131147900.1, 337 aa), EYF70_RS26425 (WP_229420574.1, 338 aa), EYF70_RS28100 (WP_131148312.1, 317 aa), EYF70_RS28300 (WP_131148346.1, 338 aa), EYF70_RS28460 (WP_174800436.1, 321 aa), EYF70_RS28520 (WP_131148384.1, 260 aa), EYF70_RS29045 (WP_131148476.1, 267 aa)
  5-enolpyruvoyl-6-hydroxy-2-succinyl-cyclohex-3-ene-1-carboxylate = (1R,6R)-6-hydroxy-2-succinyl-cyclohexa-2,4-diene-1-carboxylate + pyruvate
- MenE/FadK, O-succinylbenzoic acid-CoA ligase (COG0318; EC 6.2.1.26): EYF70_RS09070 (WP_229420893.1, 498 aa), EYF70_RS09340 (WP_165497601.1, 531 aa), EYF70_RS13780 (WP_131145920.1, 619 aa), EYF70_RS23205 (WP_131147503.1, 559 aa), EYF70_RS25320 (WP_131147859.1, 1073 aa), EYF70_RS26480 (WP_165497796.1, 3623 aa), EYF70_RS27900 (WP_131148281.1, 530 aa), EYF70_RS30765 (WP_131148775.1, 565 aa), EYF70_RS30770 (WP_131148776.1, 556 aa)
  2-succinylbenzoate + ATP + CoA = 2-succinylbenzoyl-CoA + AMP + diphosphate
- FadM, 1,4-dihydroxy-2-naphthoyl-CoA hydrolase (COG0824; EC 3.1.2.28): EYF70_RS05610 (WP_131144527.1, 145 aa), EYF70_RS07825 (WP_131144897.1, 154 aa), EYF70_RS20110 (WP_131147004.1, 135 aa), EYF70_RS25595 (WP_131147903.1, 147 aa), EYF70_RS27005 (WP_131148128.1, 148 aa), EYF70_RS28540 (WP_131148388.1, 180 aa)
  1,4-dihydroxy-2-naphthoyl-CoA + H2O = 1,4-dihydroxy-2-naphthoate + CoA + H(+)
- Add, 6-amino-6-deoxyfutalosine deaminase (COG1816; EC 3.5.4.40): EYF70_RS04265 (WP_174800386.1, 337 aa), EYF70_RS23520 (WP_131147557.1, 493 aa)
  6-amino-6-deoxyfutalosine + H2O + H(+) = futalosine + NH4(+)
- MtnN, Futalosine hydrolase (COG0775; EC 3.2.2.26): EYF70_RS08820 (WP_229420767.1, 498 aa), EYF70_RS28715 (WP_229420962.1, 218 aa)
  futalosine + H2O = dehypoxanthine futalosine + hypoxanthine
Not found in this genome: MenF (COG1169), MenD (COG1165), MenC (COG1441), MenB (COG0447), MenA (COG1575), MqnA (COG1427), MqnD (COG2107)
